A KEGG organism pathway
Organism: Ornithorhynchus anatinus (platypus) (Eukaryotes > Animals > Mammals > Monotremata)
Genes are placed on KEGG's reference pathway by orthology. The organism may not use every step.

## Interactions and regulation (reference wiring, genes placed by orthology)
GSTP1 has lost its interaction with 2-Amino-1-methyl-6-phenylimidazo[4,5-b]pyridine.
CDKN1B has lost its interaction with the complex of CDK2 + CCNE2/CCNE1.
The complex of CDK2 + CCNE2/CCNE1 phosphorylates RB1.
PTEN has lost its interaction with Phosphatidylinositol-3,4,5-trisphosphate.
NKX2-6/NKX3-1 has lost its interaction with AKT1/AKT3/AKT2.
AKT1/AKT3/AKT2 activates MDM2, CHUK/IKBKB/IKBKG and MTOR by phosphorylation.
AKT1/AKT3/AKT2 inhibits CASP9, BAD, FOXO1, CDKN1A, CDKN1B and GSK3B by phosphorylation.
CHUK/IKBKB/IKBKG phosphorylates NFKBIA.
MDM2 inhibits TP53.
GSK3B inhibits ATF4 group (ATF4, CREB1, CREB5, CREB3L1, CREB3L3, CREB3L2, CREB3) and CTNNB1 by phosphorylation.
ATF4 group inhibits EP300/CREBBP.
EP300/CREBBP has lost its interaction with TP53.
CTNNB1 inhibits EP300/CREBBP.
CTNNB1 activates TCF7 group (TCF7, TCF7L1, TCF7L2, LEF1).
TCF7 group induces expression of CCND1.
E2F1/E2F2/E2F3 dissociates from RB1.
EGF group (EGF, PDGFA, PDGFB, INS, PDGFD, PDGFC, IGF1, TGFA) activates EGFR group (EGFR, FGFR1, PDGFRA, ERBB2, INSRR, IGF1R, PDGFRB, FGFR2, 100084628 [FGFR2]).
EGFR group activates PIK3CA group (PIK3CA, PIK3CD, PIK3CG, PIK3CB, PIK3R2, PIK3R3, PIK3R5, PIK3R1, 100084726 [PIK3R1_2_3]) and GRB2.
PIK3CA group activates PDPK1 and AKT1/AKT3/AKT2 via Phosphatidylinositol-3,4,5-trisphosphate.
PDPK1 activates AKT1/AKT3/AKT2 by phosphorylation.
GRB2 activates SOS1/SOS2.
SOS1/SOS2 activates HRAS/KRAS/NRAS.
HRAS/KRAS/NRAS activates BRAF/RAF1/ARAF.
BRAF/RAF1/ARAF activates MAP2K1/MAP2K2 by phosphorylation.
MAP2K1/MAP2K2 activates MAPK1/MAPK3 by phosphorylation.
MAPK1/MAPK3 acts indirectly on AR.
NFKB1/RELA/100081469 [NFKB1] dissociates from NFKBIA.
NFKB1/RELA/100081469 [NFKB1] induces expression of BCL2.
Dihydrotestosterone activates the complex of AR + HSP90AA1/HSP90AB1/HSP90B1.
The complex of AR + HSP90AA1/HSP90AB1/HSP90B1 activates AR.
Testosterone activates the complex of AR + HSP90AA1/HSP90AB1/HSP90B1.
Progesterone/Flutamide/Estradiol-17beta activates the complex of AR + HSP90AA1/HSP90AB1/HSP90B1.

## Genes
PIK3CA (100073788): phosphatidylinositol-4 [K00922; EC 2.7.1.153]
PIK3CD (100074273): phosphatidylinositol 4,5-bisphosphate 3-kinase catalytic subunit delta isoform isoform X1 [K00922; EC 2.7.1.153]
PIK3CG (100078046): phosphatidylinositol-4 [K00922; EC 2.7.1.153]
PIK3CB (100086270): phosphatidylinositol-4,5-bisphosphate 3-kinase, catalytic subunit beta [K00922; EC 2.7.1.153]
PTEN (100074365): phosphatidylinositol-3 [K01110; EC 3.1.3.16, 3.1.3.48, 3.1.3.67]
PLAT (100078960): plasminogen activator, tissue [K01343; EC 3.4.21.68]
PLAU (100079618): urokinase-type plasminogen activator-like [K01348; EC 3.4.21.73]
100077197: stromelysin-1-like [K01394; EC 3.4.24.17]
CTNNB1 (100080628): catenin beta-1-like [K02105]
BAD (114810030): bcl2-associated agonist of cell death [K02158]
BCL2 (114807635): apoptosis regulator Bcl-2 [K02161]
CDK2 (114814505): cyclin-dependent kinase 2 [K02206; EC 2.7.11.22]
100081469: nuclear factor NF-kappa-B p105 subunit-like [K02580]
NFKB1 (100083819): nuclear factor NF-kappa-B p105 subunit-like [K02580]
TCF7 (100082332): transcription factor 7-like [K02620]
PIK3R2 (100080187): phosphoinositide-3-kinase, regulatory subunit 2 (beta) [K02649]
PIK3R3 (100082075): phosphatidylinositol 3-kinase regulatory subunit gamma-like [K02649]
PIK3R5 (100084050): phosphoinositide 3-kinase regulatory subunit 5-like [K02649]
100084726: phosphatidylinositol 3-kinase regulatory subunit alpha-like [K02649]
PIK3R1 (103167126): phosphatidylinositol 3-kinase regulatory subunit alpha [K02649]
HRAS (114809992): GTPase HRas [K02833]
GSK3B (100092089): glycogen synthase kinase-3 beta-like [K03083; EC 2.7.11.26]
SOS1 (100078989): son of sevenless homolog 1 (Drosophila) [K03099]
SOS2 (100084645): son of sevenless homolog 2 (Drosophila) [K03099]
HSP90AA1 (100082891): heat shock protein HSP 90-alpha-like [K04079]
HSP90AB1 (100089224): heat shock cognate protein HSP 90-beta-like [K04079]
EGF (100074960): pro-epidermal growth factor isoform X1 [K04357]
PDGFA (100081033): platelet-derived growth factor subunit A-like [K04359]
PDGFB (100085757): platelet-derived growth factor subunit B-like [K04359, K17386]
EGFR (100075894): epidermal growth factor receptor [K04361; EC 2.7.10.1]
FGFR1 (100074240): fibroblast growth factor receptor 1 isoform X1 [K04362; EC 2.7.10.1]
PDGFRA (100084432): platelet-derived growth factor receptor, alpha polypeptide [K04363; EC 2.7.10.1]
GRB2 (100075806): growth factor receptor-bound protein 2-B-like [K04364]
BRAF (100086380): serine/threonine-protein kinase B-raf-like [K04365; EC 2.7.11.1]
RAF1 (100089456): RAF proto-oncogene serine/threonine-protein kinase-like [K04366; EC 2.7.11.1]
MAP2K1 (100080362): dual specificity mitogen-activated protein kinase kinase 1-like [K04368; EC 2.7.12.2]
MAP2K2 (100087942): dual specificity mitogen-activated protein kinase kinase 2-like [K04369; EC 2.7.12.2]
MAPK1 (100085480): mitogen-activated protein kinase 1-like [K04371; EC 2.7.11.24]
MAPK3 (100086487): mitogen-activated protein kinase 3 [K04371; EC 2.7.11.24]
ATF4 (100089902): cyclic AMP-dependent transcription factor ATF-4-like [K04374]
IL1R2 (100084042): interleukin-1 receptor type 2-like [K04387]
CASP9 (100092345): caspase-9-like [K04399; EC 3.4.22.62]
TP53 (100092821): cellular tumor antigen p53 [K04451]
AKT1 (100081473): RAC-alpha serine/threonine-protein kinase-like [K04456; EC 2.7.11.1]
AKT3 (100083320): RAC-gamma serine/threonine-protein kinase-like [K04456; EC 2.7.11.1]
AKT2 (100090267): RAC-beta serine/threonine-protein kinase isoform X2 [K04456; EC 2.7.11.1]
CHUK (100082351): conserved helix-loop-helix ubiquitous kinase [K04467; EC 2.7.11.10]
TCF7L1 (114817948): transcription factor 7-like 1 [K04490]
TCF7L2 (100080633): transcription factor 7-like 2-like [K04491]
LEF1 (100079818): lymphoid enhancer-binding factor 1-like [K04492]
EP300 (100076960): histone acetyltransferase p300 isoform X1 [K04498; EC 2.3.1.48]
CREBBP (100080510): CREB-binding protein-like [K04498; EC 2.3.1.48]
CCND1 (100075081): G1/S-specific cyclin-D1-like [K04503]
INS (114810063): insulin [K04526]
GRM1 (100075372): glutamate receptor, metabotropic 1 [K04603]
GRM5 (100080549): metabotropic glutamate receptor 5-like [K04604]
NFKBIA (100090081): NF-kappa-B inhibitor alpha-like [K04734]
RELA (100074633): transcription factor p65-like [K04735]
ERBB2 (100091139): receptor tyrosine-protein kinase erbB-2 [K05083; EC 2.7.10.1]
INSRR (100681708): insulin receptor-related protein [K05086; EC 2.7.10.1]
IGF1R (100077556): insulin-like growth factor 1 receptor-like [K05087; EC 2.7.10.1]
PDGFRB (100079459): platelet-derived growth factor receptor, beta polypeptide [K05089; EC 2.7.10.1]
100084628: fibroblast growth factor receptor 2-like [K05093; EC 2.7.10.1]
FGFR2 (100084641): fibroblast growth factor receptor 2 [K05093; EC 2.7.10.1]
PDGFD (100078558): platelet-derived growth factor D-like [K05450]
PDGFC (100079757): platelet-derived growth factor C-like [K05450]
IGF1 (100075905): insulin-like growth factor I-like [K05459]
CREB1 (100093310): cyclic AMP-responsive element-binding protein 1-like [K05870]
PDPK1 (100089083): 3-phosphoinositide-dependent protein kinase 1-like [K06276; EC 2.7.11.1]
RB1 (100083537): retinoblastoma 1 [K06618]
E2F3 (100090475): transcription factor E2F3-like [K06620]
CDKN1B (100090228): cyclin-dependent kinase inhibitor 1B [K06624]
CDKN1A (114813305): cyclin-dependent kinase inhibitor 1 [K06625]
CCNE2 (100075784): cyclin E2 [K06626]
CCNE1 (100087197): G1/S-specific cyclin-E1 isoform X1 [K06626]
MDM2 (100080712): E3 ubiquitin-protein ligase Mdm2-like [K06643; EC 2.3.2.27]
FOXO1 (100082288): forkhead box protein O1-like [K07201]
MTOR (100079751): mechanistic target of rapamycin (serine/threonine kinase) [K07203; EC 2.7.11.1]
IKBKB (100078925): inhibitor of kappa light polypeptide gene enhancer in B-cells, kinase beta [K07209; EC 2.7.11.10]
IKBKG (100073613): NF-kappa-B essential modulator-like [K07210]
KRAS (100085430): GTPase KRas-like [K07827]
NRAS (100074671): GTPase NRas [K07828]
AR (100090941): LOW QUALITY PROTEIN: androgen receptor [K08557]
TGFA (100090413): protransforming growth factor alpha-like [K08774]
ARAF (100084423): serine/threonine-protein kinase A-Raf-like [K08845; EC 2.7.11.1]
CREB5 (100080655): cyclic AMP-responsive element-binding protein 5-like [K09047]
CREB3L1 (100076562): cyclic AMP-responsive element-binding protein 3-like protein 1-like [K09048]
CREB3L3 (100078176): cyclic AMP-responsive element-binding protein 3-like protein 3-like [K09048]
CREB3L2 (100092528): cyclic AMP-responsive element-binding protein 3-like protein 2-like [K09048]
CREB3 (103165821): cyclic AMP-responsive element-binding protein 3 [K09048]
ZEB1 (100076732): zinc finger E-box-binding homeobox 1 isoform X1 [K09299]
NKX2-6 (100075889): homeobox protein Nkx-2.6 isoform X2 [K09348]
NKX3-1 (103169517): homeobox protein Nkx-3.1 [K09348]
E2F2 (100085053): transcription factor E2F2-like [K09389]
ERG (100079009): transcriptional regulator ERG [K09435]
HSP90B1 (100076224): endoplasmin-like [K09487]
TMPRSS2 (100080302): transmembrane protease serine 2 isoform X1 [K09633; EC 3.4.21.122]
SRD5A2 (100078235): 3-oxo-5-alpha-steroid 4-dehydrogenase 2-like [K12344; EC 1.3.1.22]
100077475: riboflavin-binding protein-like [K13649]
100082740: folate receptor alpha-like [K13649]
100081512: glutamate carboxypeptidase 2-like [K14592; EC 3.4.17.21]
SLC19A1 (100093368): folate transporter 1-like [K14609]
SLC46A1 (100075532): MFS transporter, PCFT/HCP family, solute carrier family 46 (folate transporter), member 1 [K14613]
ETV5 (100087621): ets translocation variant 5 [K15593]
SPINT1 (100089180): kunitz-type protease inhibitor 1 [K15619]
E2F1 (100087014): transcription factor E2F1 [K17454]
GSTP1 (100075326): glutathione S-transferase P [K23790; EC 2.5.1.18]

The pathway described above: Prostate cancer - Ornithorhynchus anatinus (platypus)
KEGG pathway oaa05215
Class: Human Diseases > Cancer: specific types

Prostate cancer constitutes a major health problem in Western countries. It is the most frequently diagnosed cancer among men and the second leading cause of male cancer deaths. The identification of key molecular alterations in prostate-cancer cells implicates carcinogen defenses (GSTP1), growth-factor-signaling pathways (NKX3.1, PTEN, and p27), and androgens (AR) as critical determinants of the phenotype of prostate-cancer cells. Glutathione S-transferases (GSTP1) are detoxifying enzymes. Cells of prostatic intraepithelial neoplasia, devoid of GSTP1, undergo genomic damage mediated by carcinogens. NKX3.1, PTEN, and p27 regulate the growth and survival of prostate cells in the normal prostate. Inadequate levels of PTEN and NKX3.1 lead to a reduction in p27 levels and to increased proliferation and decreased apoptosis. Androgen receptor (AR) is a transcription factor that is normally activated by its androgen ligand. During androgen withdrawal therapy, the AR signal transduction pathway also could be activated by amplification of the AR gene, by AR gene mutations, or by altered activity of AR coactivators. Through these mechanisms, tumor cells lead to the emergence of androgen-independent prostate cancer.
